# Cell division > DNA replication > telomere replication

Organism: Cucumis sativus
Source: MapMan bin assignment (MapMan store resource 536)

Cell division > DNA replication > telomere replication > telomerase ribonucleoprotein complex (3):
csav3_7g008780, csav3_3g032200, csav3_1g007180

Cell division > DNA replication > telomere replication > telomere integrity maintenance complex (3):
- csav3_2g006800
- csav3_2g013600
- csav3_4g034020

Cell division > DNA replication > telomere replication > telomeric dsDNA-binding protein (8):
- csav3_6g039760
- csav3_6g013110
- csav3_1g034410
- csav3_5g008180
- csav3_6g016740
- csav3_7g002300
- csav3_7g034530
- csav3_1g013770

Identifier: 13.1.5
Parent bin: Cell division > DNA replication
Child terms with annotated genes: Cell division > DNA replication > telomere replication > telomerase ribonucleoprotein complex (3); Cell division > DNA replication > telomere replication > telomere integrity maintenance complex (3); Cell division > DNA replication > telomere replication > telomeric dsDNA-binding protein (8)
